Pathway: ABC transporters - Streptomyces longhuiensis
KEGG pathway slon02010
Organism: Streptomyces longhuiensis (Prokaryotes > Bacteria > Actinomycetota > Streptomyces)
Derived from the reference map by orthology, which does not show that the pathway is active here.
Class: Environmental Information Processing > Membrane transport

The ATP-binding cassette (ABC) transporters form one of the largest known protein families, and are widespread in bacteria, archaea, and eukaryotes. They couple ATP hydrolysis to active transport of a wide variety of substrates such as ions, sugars, lipids, sterols, peptides, proteins, and drugs. The structure of a prokaryotic ABC transporter usually consists of three components; typically two integral membrane proteins each having six transmembrane segments, two peripheral proteins that bind and hydrolyze ATP, and a periplasmic (or lipoprotein) substrate-binding protein. Many of the genes for the three components form operons as in fact observed in many bacterial and archaeal genomes. On the other hand, in a typical eukaryotic ABC transporter, the membrane spanning protein and the ATP-binding protein are fused, forming a multi-domain protein with the membrane-spanning domain (MSD) and the nucleotide-binding domain (NBD).

Interactions and regulation (reference wiring, genes placed by orthology):
- Orthophosphate is linked to the complex of pstB + pstA + pstC + pstS/LGI35_02025 [pstS]/LGI35_24220 [pstS] (relation type not given).
- Teichoic acid is linked to the complex of LGI35_19370 [tagH]/LGI35_35485 [tagH] + LGI35_19365 [tagG]/LGI35_35480 [tagG] (relation type not given).
- Taurine is linked to the complex of LGI35_40855 [tauB] + LGI35_40845 [tauC] + LGI35_40850 [tauA] (relation type not given).
- Alkanesulfonate is linked to the complex of LGI35_03510 [ssuB] group (LGI35_03510 [ssuB], LGI35_09170 [ssuB], LGI35_32115 [ssuB], LGI35_33355 [ssuB], LGI35_38615 [ssuB]) + LGI35_03515 [ssuC] group (LGI35_03515 [ssuC], LGI35_09165 [ssuC], LGI35_32120 [ssuC], LGI35_33350 [ssuC], LGI35_38620 [ssuC]) + LGI35_03520 [ssuA] group (LGI35_03520 [ssuA], LGI35_09175 [ssuA], LGI35_32125 [ssuA], LGI35_33360 [ssuA], LGI35_38625 [ssuA], LGI35_42185 [ssuA], LGI35_42190 [ssuA]) (relation type not given).
- Hemine is linked to the complex of LGI35_34025 [hrtA] + LGI35_34020 [hrtB] (relation type not given).
- Oleandomycin is linked to the complex of LGI35_15210 [oleC4] + LGI35_15215 [oleC5] (relation type not given).
- Spermidine/Putrescine is linked to the complex of LGI35_30990 [potA] + LGI35_30995 [potB] + LGI35_31000 [potC] + LGI35_30950 [potD]/LGI35_30985 [potD] (relation type not given).
- Thiamine is linked to the complex of LGI35_30905 [thiQ] + LGI35_30900 [thiP] + LGI35_30895 [thiB] (relation type not given).
- Molybdate is linked to the complex of LGI35_07055 [modC] + modB + modA (relation type not given).
- L-Glutamate is linked to the complex of LGI35_31585 [gluA]/LGI35_34180 [gluA] + LGI35_31570 [gluD]/LGI35_34195 [gluD] + LGI35_31575 [gluC]/LGI35_34190 [gluC] + LGI35_31580 [gluB]/LGI35_34185 [gluB] (relation type not given).
- 2-Aminoethylphosphonate is linked to the complex of LGI35_18620 [phnV] + LGI35_18630 [phnT] + LGI35_18615 [phnS] + LGI35_18625 [phnU] (relation type not given).
- Maltose/Maltodextrin is linked to ugpC (relation type not given).
- Betaine/Choline/L-Proline is linked to the complex of LGI35_11265 [proV]/LGI35_27015 [proV] + LGI35_11260 [proW]/LGI35_27020 [proW] + LGI35_27025 [proX] (relation type not given).
- Betaine/Choline/L-Proline is linked to the complex of LGI35_18995 [opuA] group (LGI35_18995 [opuA], LGI35_19860 [opuA], LGI35_25115 [opuA], LGI35_38160 [opuA], LGI35_40015 [opuA]) + LGI35_18990 [opuBD] group (LGI35_18990 [opuBD], LGI35_19000 [opuBD], LGI35_19850 [opuBD], LGI35_19855 [opuBD], LGI35_25120 [opuBD], LGI35_25125 [opuBD], LGI35_38145 [opuBD], LGI35_38150 [opuBD], LGI35_40005 [opuBD], LGI35_40010 [opuBD]) + LGI35_19005 [opuC] group (LGI35_19005 [opuC], LGI35_19845 [opuC], LGI35_25130 [opuC], LGI35_38155 [opuC], LGI35_40020 [opuC]) (relation type not given).
- Galactose oligosaccharide/Cyclomaltodextrin/Maltodextrin is linked to the complex of ugpC + LGI35_15045 [ganQ] + LGI35_15050 [ganP] + LGI35_15055 [cycB] (relation type not given).
- L-Valine/L-Leucine/L-Isoleucine is linked to the complex of LGI35_13750 [livF] + LGI35_13745 [livG]/LGI35_34690 [livG] + LGI35_13740 [livM] + LGI35_13735 [livH] + LGI35_13730 [livK]/LGI35_21075 [livK]/LGI35_34700 [livK] (relation type not given).
- Melibiose/Raffinose/Isomaltotriose is linked to the complex of ugpC + LGI35_38070 [msmG] + LGI35_38080 [msmE] (relation type not given).
- Mannitol/D-Sorbitol is linked to the complex of ugpC + LGI35_13105 [smoG] + LGI35_13100 [smoF] + LGI35_13095 [smoE] (relation type not given).
- D-Methionine is linked to the complex of LGI35_10960 [metN] + LGI35_10955 [metI] + LGI35_10945 [metQ]/LGI35_10950 [metQ] (relation type not given).
- Urea is linked to the complex of LGI35_36415 [urtE] + LGI35_36410 [urtC] + LGI35_36405 [urtB] + LGI35_36400 [urtA] (relation type not given).
- Sucrose/Maltose/alpha,alpha-Trehalose is linked to the complex of LGI35_19275 [aglE]/LGI35_20710 [aglE] + ugpC (relation type not given).
- Aldotetraouronic acid is linked to the complex of LGI35_03455 [lplC] group (LGI35_03455 [lplC], LGI35_15165 [lplC], LGI35_33425 [lplC], LGI35_35665 [lplC], LGI35_42585 [lplC]) + LGI35_03450 [lplB] group (LGI35_03450 [lplB], LGI35_15160 [lplB], LGI35_33420 [lplB], LGI35_35660 [lplB], LGI35_42590 [lplB]) + LGI35_03445 [lplA] group (LGI35_03445 [lplA], LGI35_15170 [lplA], LGI35_33430 [lplA], LGI35_35670 [lplA], LGI35_42580 [lplA]) (relation type not given).
- Oligopeptide is linked to the complex of LGI35_28320 [oppF] + LGI35_05040 [oppD]/LGI35_28315 [oppD] + LGI35_28310 [oppC] + LGI35_28305 [oppB] + LGI35_28300 [oppA] (relation type not given).
- N-Acetyl-D-glucosamine is linked to the complex of LGI35_32795 [ngcG] + LGI35_32790 [ngcF] + ngcE (relation type not given).
- Cellobiose is linked to the complex of ugpC + LGI35_18360 [cebG] + LGI35_18355 [cebF] + LGI35_18350 [cebE] (relation type not given).
- Chitobiose is linked to the complex of LGI35_39935 [chiG] + LGI35_39940 [chiF] + LGI35_39945 [chiE] (relation type not given).
- alpha-1,5-L-Arabinobiose/alpha-1,5-L-Arabinotriose/alpha-1,5-L-Arabinotetraose is linked to ugpC (relation type not given).
- Chitobiose is linked to the complex of LGI35_19110 [dasC]/LGI35_28935 [dasC] + LGI35_28930 [dasB] + LGI35_19120 [dasA]/LGI35_28925 [dasA]/LGI35_37940 [dasA] + ugpC (relation type not given).
- Xylobiose is linked to the complex of LGI35_07190 [bxlG] + LGI35_07185 [bxlF] + LGI35_07180 [bxlE] (relation type not given).
- Coelichelin/Fe-enterobactin is linked to the complex of LGI35_17860 [desE] group (LGI35_17860 [desE], LGI35_33065 [desE], LGI35_15425 [fagD], LGI35_21310 [fagD]) + LGI35_12485 [fepD]/LGI35_21295 [fepD] + LGI35_12475 [fepC]/LGI35_21305 [fepC] + LGI35_12480 [fepG]/LGI35_21300 [fepG] (relation type not given).
- D-Glucose/D-Mannose is linked to ugpC (relation type not given).
- Adenosine/Inosine/Uridine is linked to the complex of LGI35_27400 [bmpA] + LGI35_27415 [nupC] + LGI35_27405 [nupA] + LGI35_27410 [nupB] (relation type not given).
- Zinc cation is linked to the complex of LGI35_16520 [znuC] + LGI35_16525 [znuB] + LGI35_16515 [znuA] (relation type not given).
- D-Xylose is linked to the complex of LGI35_32810 [xylG] + LGI35_32815 [xylH] + LGI35_24045 [xylF]/LGI35_32805 [xylF] (relation type not given).
- AI-2/D-Ribose/D-Xylose is linked to the complex of LGI35_07630 [rbsA]/LGI35_17700 [rbsA]/LGI35_34805 [rbsA] + LGI35_07620 [rbsC]/LGI35_07625 [rbsC]/LGI35_34810 [rbsC] + LGI35_07615 [rbsB] group (LGI35_07615 [rbsB], LGI35_17705 [rbsB], LGI35_34815 [rbsB], LGI35_37745 [rbsB]) (relation type not given).
- D-Galactofuranose is linked to the complex of LGI35_06680 [ytfQ] + LGI35_06685 [ytfR] + LGI35_06690 [ytfT]/LGI35_06695 [ytfT] (relation type not given).
- Cobalt ion is linked to the complex of cbiQ + LGI35_20290 [cbiM] + LGI35_20280 [cbiO] (relation type not given).
- Nickel is linked to the complex of cbiQ + LGI35_20290 [cbiM] + LGI35_20280 [cbiO] (relation type not given).
- Biotin is linked to LGI35_17115 [bioY] (relation type not given).
- D-Rhamnose is linked to the complex of LGI35_38205 [rhaT] + LGI35_38215 [rhaQ] + LGI35_38210 [rhaP] + rhaS (relation type not given).
- Biotin is linked to the complex of LGI35_15630 [ecfT] + LGI35_17115 [bioY] (relation type not given).

Genes:
- LGI35_13745: ABC transporter ATP-binding protein [K01995]
- LGI35_34690: ABC transporter ATP-binding protein [K01995]
- LGI35_13750: ABC transporter ATP-binding protein [K01996]
- LGI35_13735: branched-chain amino acid ABC transporter permease [K01997]
- LGI35_13740: branched-chain amino acid ABC transporter permease [K01998]
- LGI35_13730: branched-chain amino acid ABC transporter substrate-binding protein [K01999]
- LGI35_21075: ABC transporter substrate-binding protein [K01999]
- LGI35_34700: ABC transporter substrate-binding protein [K01999]
- LGI35_11265: betaine/proline/choline family ABC transporter ATP-binding protein [K02000; EC 7.6.2.9]
- LGI35_27015: glycine betaine/L-proline ABC transporter ATP-binding protein [K02000; EC 7.6.2.9]
- LGI35_11260: ABC transporter permease/substrate binding protein [K02001]
- LGI35_27020: ABC transporter permease subunit [K02001]
- LGI35_27025: ABC transporter substrate-binding protein [K02002]
- LGI35_20280: energy-coupling factor ABC transporter ATP-binding protein [K02006]
- LGI35_20290: energy-coupling factor ABC transporter permease [K02007]
- cbiQ (LGI35_20285): cobalt ECF transporter T component CbiQ [K02008]
- LGI35_07055: ABC transporter ATP-binding protein [K02017; EC 7.3.2.5]
- modB (LGI35_07050): molybdate ABC transporter permease subunit [K02018]
- modA (LGI35_07045): molybdate ABC transporter substrate-binding protein [K02020]
- pstB (LGI35_22085): phosphate ABC transporter ATP-binding protein PstB [K02036; EC 7.3.2.1]
- pstC (LGI35_22075): phosphate ABC transporter permease subunit PstC [K02037]
- pstA (LGI35_22080): phosphate ABC transporter permease PstA [K02038]
- LGI35_02025: substrate-binding domain-containing protein [K02040]
- pstS (LGI35_22070): phosphate ABC transporter substrate-binding protein PstS [K02040]
- LGI35_24220: substrate-binding domain-containing protein [K02040]
- pstS (LGI35_39465): phosphate ABC transporter substrate-binding protein PstS [K02040]
- LGI35_30905: ABC transporter ATP-binding protein [K02062; EC 7.6.2.15]
- LGI35_30900: iron ABC transporter permease [K02063]
- LGI35_30895: thiamine ABC transporter substrate-binding protein [K02064]
- LGI35_10960: ATP-binding cassette domain-containing protein [K02071]
- LGI35_10955: ABC transporter permease [K02072]
- LGI35_10945: MetQ/NlpA family ABC transporter substrate-binding protein [K02073]
- LGI35_10950: MetQ/NlpA family ABC transporter substrate-binding protein [K02073]
- LGI35_17115: biotin transporter BioY [K03523]
- LGI35_19005: glycine betaine ABC transporter substrate-binding protein [K05845]
- LGI35_19845: ABC transporter substrate-binding protein [K05845]
- LGI35_25130: ABC transporter substrate-binding protein [K05845]
- LGI35_38155: ABC transporter substrate-binding protein [K05845]
- LGI35_40020: hypothetical protein [K05845]
- LGI35_18990: ABC transporter permease [K05846]
- LGI35_19000: ABC transporter permease [K05846]
- LGI35_19850: ABC transporter permease [K05846]
- LGI35_19855: ABC transporter permease [K05846]
- LGI35_25120: ABC transporter permease [K05846]
- LGI35_25125: ABC transporter permease [K05846]
- LGI35_38145: ABC transporter permease [K05846]
- LGI35_38150: ABC transporter permease subunit [K05846]
- LGI35_40005: ABC transporter permease subunit [K05846]
- LGI35_40010: ABC transporter permease [K05846]
- LGI35_18995: betaine/proline/choline family ABC transporter ATP-binding protein [K05847; EC 7.6.2.9]
- LGI35_19860: ABC transporter ATP-binding protein [K05847; EC 7.6.2.9]
- LGI35_25115: betaine/proline/choline family ABC transporter ATP-binding protein [K05847; EC 7.6.2.9]
- LGI35_38160: betaine/proline/choline family ABC transporter ATP-binding protein [K05847; EC 7.6.2.9]
- LGI35_40015: ABC transporter ATP-binding protein [K05847; EC 7.6.2.9]
- rbsD (LGI35_17715): D-ribose pyranase [K06726; EC 5.4.99.62]
- LGI35_27400: BMP family ABC transporter substrate-binding protein [K07335]
- LGI35_19365: ABC transporter permease [K09692]
- LGI35_35480: ABC transporter permease [K09692]
- LGI35_19370: ABC transporter ATP-binding protein [K09693; EC 7.5.2.4]
- LGI35_35485: ABC transporter ATP-binding protein [K09693; EC 7.5.2.4]
- ftsX (LGI35_19235): permease-like cell division protein FtsX [K09811]
- ftsE (LGI35_19240): cell division ATP-binding protein FtsE [K09812]
- LGI35_34020: ABC transporter permease [K09813]
- LGI35_34025: ABC transporter ATP-binding protein [K09814; EC 7.6.2.-]
- LGI35_16515: metal ABC transporter substrate-binding protein [K09815]
- LGI35_16525: metal ABC transporter permease [K09816]
- LGI35_16520: metal ABC transporter ATP-binding protein [K09817; EC 7.2.2.20]
- LGI35_31580: glutamate ABC transporter substrate-binding protein [K10005]
- LGI35_34185: glutamate ABC transporter substrate-binding protein [K10005]
- LGI35_31575: amino acid ABC transporter permease [K10006]
- LGI35_34190: amino acid ABC transporter permease [K10006]
- LGI35_31570: amino acid ABC transporter permease [K10007]
- LGI35_34195: amino acid ABC transporter permease [K10007]
- LGI35_31585: amino acid ABC transporter ATP-binding protein [K10008; EC 7.4.2.1]
- LGI35_34180: amino acid ABC transporter ATP-binding protein [K10008; EC 7.4.2.1]
- ugpC (LGI35_21595): sn-glycerol-3-phosphate ABC transporter ATP-binding protein UgpC [K10112; EC 7.5.2.-]
- LGI35_38080: extracellular solute-binding protein [K10117]
- LGI35_38070: carbohydrate ABC transporter permease [K10119]
- ngcE (LGI35_32785): N-acetylglucosamine/diacetylchitobiose ABC transporter substrate-binding protein [K10200]
- LGI35_32790: sugar ABC transporter permease [K10201]
- LGI35_32795: carbohydrate ABC transporter permease [K10202]
- LGI35_13095: sugar ABC transporter substrate-binding protein [K10227]
- LGI35_13100: sugar ABC transporter permease [K10228]
- LGI35_13105: carbohydrate ABC transporter permease [K10229]
- LGI35_19275: ABC transporter substrate-binding protein [K10232]
- LGI35_20710: extracellular solute-binding protein [K10232]
- LGI35_18350: ABC transporter substrate-binding protein [K10240]
- LGI35_18355: sugar ABC transporter permease [K10241]
- LGI35_18360: carbohydrate ABC transporter permease [K10242]
- LGI35_07615: substrate-binding domain-containing protein [K10439]
- LGI35_17705: substrate-binding domain-containing protein [K10439]
- LGI35_34815: substrate-binding domain-containing protein [K10439]
- LGI35_37745: sugar ABC transporter substrate-binding protein [K10439]
- LGI35_07620: ABC transporter permease [K10440]
- LGI35_07625: ABC transporter permease [K10440]
- LGI35_34810: ABC transporter permease [K10440]
- LGI35_07630: sugar ABC transporter ATP-binding protein [K10441; EC 7.5.2.7]
- LGI35_17700: sugar ABC transporter ATP-binding protein [K10441; EC 7.5.2.7]
- LGI35_34805: sugar ABC transporter ATP-binding protein [K10441; EC 7.5.2.7]
- LGI35_24045: substrate-binding domain-containing protein [K10543]
- LGI35_32805: substrate-binding domain-containing protein [K10543]
- LGI35_32815: sugar ABC transporter permease [K10544]
- LGI35_32810: ATP-binding cassette domain-containing protein [K10545; EC 7.5.2.10]
- LGI35_16075: sugar-binding protein [K10546]
- LGI35_16085: sugar ABC transporter permease [K10547]
- LGI35_16080: sugar ABC transporter ATP-binding protein [K10548; EC 7.5.2.-]
- rhaS (LGI35_38220): rhamnose ABC transporter substrate-binding protein [K10559]
- LGI35_38210: ABC transporter permease [K10560]
- LGI35_38215: ABC transporter permease [K10561]
- LGI35_38205: sugar ABC transporter ATP-binding protein [K10562; EC 7.5.2.-]
- LGI35_06685: sugar ABC transporter ATP-binding protein [K10820; EC 7.5.2.9]
- LGI35_28320: dipeptide ABC transporter ATP-binding protein [K10823]
- LGI35_40855: ABC transporter ATP-binding protein [K10831; EC 7.6.2.7]
- LGI35_30950: spermidine/putrescine ABC transporter substrate-binding protein [K11069]
- LGI35_30985: spermidine/putrescine ABC transporter substrate-binding protein [K11069]
- LGI35_31000: ABC transporter permease [K11070]
- LGI35_30995: ABC transporter permease [K11071]
- LGI35_30990: ABC transporter ATP-binding protein [K11072; EC 7.6.2.11]
- LGI35_18615: 2-aminoethylphosphonate ABC transporter substrate-binding protein [K11081]
- LGI35_18620: ABC transporter permease subunit [K11082]
- LGI35_18625: 2-aminoethylphosphonate ABC transporter permease subunit [K11083]
- LGI35_18630: ABC transporter ATP-binding protein [K11084]
- LGI35_36400: ABC transporter substrate-binding protein [K11959]
- LGI35_36405: branched-chain amino acid ABC transporter permease [K11960]
- LGI35_36410: ATP-binding cassette domain-containing protein [K11961]
- LGI35_36415: ABC transporter ATP-binding protein [K11963]
- LGI35_40850: ABC transporter substrate-binding protein [K15551]
- LGI35_40845: ABC transporter permease [K15552]
- LGI35_03520: ABC transporter substrate-binding protein [K15553]
- LGI35_09175: ABC transporter substrate-binding protein [K15553]
- LGI35_32125: ABC transporter substrate-binding protein [K15553]
- LGI35_33360: aliphatic sulfonate ABC transporter substrate-binding protein [K15553]
- LGI35_38625: ABC transporter substrate-binding protein [K15553]
- LGI35_42185: ABC transporter substrate-binding protein [K15553]
- LGI35_42190: ABC transporter substrate-binding protein [K15553]
- LGI35_03515: ABC transporter permease [K15554]
- LGI35_09165: ABC transporter permease [K15554]
- LGI35_32120: ABC transporter permease [K15554]
- LGI35_33350: ABC transporter permease [K15554]
- LGI35_38620: ABC transporter permease [K15554]
- LGI35_03510: ABC transporter ATP-binding protein [K15555; EC 7.6.2.14]
- LGI35_09170: ABC transporter ATP-binding protein [K15555; EC 7.6.2.14]
- LGI35_32115: ABC transporter ATP-binding protein [K15555; EC 7.6.2.14]
- LGI35_33355: ABC transporter ATP-binding protein [K15555; EC 7.6.2.14]
- LGI35_38615: ABC transporter ATP-binding protein [K15555; EC 7.6.2.14]
- LGI35_28300: ABC transporter substrate-binding protein [K15580]
- LGI35_28305: ABC transporter permease [K15581]
- LGI35_28310: ABC transporter permease [K15582]
- LGI35_05040: ABC transporter ATP-binding protein [K15583]
- LGI35_28315: ABC transporter ATP-binding protein [K15583]
- LGI35_15055: extracellular solute-binding protein [K15770]
- LGI35_15050: sugar ABC transporter permease [K15771]
- LGI35_15045: ABC transporter permease subunit [K15772]
- cydD (LGI35_22950): thiol reductant ABC exporter subunit CydD [K16014]
- cydD (LGI35_41010): thiol reductant ABC exporter subunit CydD [K16014]
- LGI35_15630: energy-coupling factor transporter transmembrane protein EcfT [K16785]
- LGI35_39945: sugar ABC transporter substrate-binding protein [K17244]
- LGI35_39940: sugar ABC transporter permease [K17245]
- LGI35_39935: carbohydrate ABC transporter permease [K17246]
- LGI35_03445: extracellular solute-binding protein [K17318]
- LGI35_15170: sugar ABC transporter substrate-binding protein [K17318]
- LGI35_33430: hypothetical protein [K17318]
- LGI35_35670: extracellular solute-binding protein [K17318]
- LGI35_42580: extracellular solute-binding protein [K17318]
- LGI35_03450: ABC transporter permease subunit [K17319]
- LGI35_15160: ABC transporter permease subunit [K17319]
- LGI35_33420: ABC transporter permease subunit [K17319]
- LGI35_35660: ABC transporter permease subunit [K17319]
- LGI35_42590: ABC transporter permease subunit [K17319]
- LGI35_03455: carbohydrate ABC transporter permease [K17320]
- LGI35_15165: carbohydrate ABC transporter permease [K17320]
- LGI35_33425: carbohydrate ABC transporter permease [K17320]
- LGI35_35665: carbohydrate ABC transporter permease [K17320]
- LGI35_42585: carbohydrate ABC transporter permease [K17320]
- LGI35_07180: extracellular solute-binding protein [K17326]
- LGI35_07185: sugar ABC transporter permease [K17327]
- LGI35_07190: carbohydrate ABC transporter permease [K17328]
- LGI35_19120: extracellular solute-binding protein [K17329]
- LGI35_28925: extracellular solute-binding protein [K17329]
- LGI35_37940: extracellular solute-binding protein [K17329]
- LGI35_28930: sugar ABC transporter permease [K17330]
- LGI35_19110: carbohydrate ABC transporter permease [K17331]
- LGI35_28935: carbohydrate ABC transporter permease [K17331]
- LGI35_15210: ATP-binding cassette domain-containing protein [K18232]
- LGI35_15215: ABC transporter permease [K18233]
- LGI35_16310: ABC transporter ATP-binding protein/permease [K18887]
- LGI35_16315: ABC transporter ATP-binding protein/permease [K18888]
- LGI35_12485: iron chelate uptake ABC transporter family permease subunit [K23186]
- LGI35_21295: iron ABC transporter permease [K23186]
- LGI35_12480: iron chelate uptake ABC transporter family permease subunit [K23187]
- LGI35_21300: iron chelate uptake ABC transporter family permease subunit [K23187]
- LGI35_12475: ABC transporter ATP-binding protein [K23188; EC 7.2.2.17, 7.2.2.-]
- LGI35_21305: ABC transporter ATP-binding protein [K23188; EC 7.2.2.17, 7.2.2.-]
- LGI35_06680: ABC transporter substrate-binding protein [K23508]
- LGI35_06690: ABC transporter permease [K23509]
- LGI35_06695: ABC transporter permease [K23509]
- LGI35_27410: ABC transporter permease [K23535]
- LGI35_27415: ABC transporter permease [K23536]
- LGI35_27405: ABC transporter ATP-binding protein [K23537]
- LGI35_15425: iron-siderophore ABC transporter substrate-binding protein [K25286]
- LGI35_21310: iron-siderophore ABC transporter substrate-binding protein [K25286]
- LGI35_17860: ABC transporter substrate-binding protein [K25287]
- LGI35_33065: ABC transporter substrate-binding protein [K25287]
